# Taurine and hypotaurine metabolism - Jeotgalicoccus sp. ATCC 8456
KEGG pathway jea00430
Organism: Jeotgalicoccus sp. ATCC 8456 (Prokaryotes > Bacteria > Bacilli > Jeotgalicoccus)
The steps and any description are KEGG's general ones. This genome's genes are matched to them by orthology.
Class: Metabolism > Metabolism of other amino acids

Phosphate acetyltransferase-acetate kinase pathway, acetyl-CoA => acetate (module M00579, complete in this genome)
(1) Acetyl-CoA <=> Acetyl phosphate. Acetyl-CoA + Orthophosphate <=> CoA + Acetyl phosphate (R00230, EC 2.3.1.8). Catalysed by phosphate acetyltransferase: pta (JEM45_08970).
(2) Acetyl phosphate <=> Acetate. ATP + Acetate <=> ADP + Acetyl phosphate (R00315, EC 2.7.2.1). Catalysed by acetate kinase: JEM45_00990.

Further reactions
- Sulfoacetaldehyde => 2-Hydroxyethanesulfonate. 2-Hydroxyethanesulfonate + NAD+ <=> Sulfoacetaldehyde + NADH + H+ (R13009, EC 1.1.1.433). Catalysed by sulfoacetaldehyde reductase (NADH): JEM45_10545.
- L-Glutamate => 2-Oxoglutarate. L-Glutamate + NAD+ + H2O <=> 2-Oxoglutarate + Ammonia + NADH + H+ (R00243, EC 1.4.1.2). Catalysed by glutamate dehydrogenase: JEM45_04780.
- Taurine => 5-L-Glutamyl-taurine. (5-L-Glutamyl)-peptide + Taurine <=> Peptide + 5-L-Glutamyl-taurine (R01687, EC 2.3.2.2). Catalysed by gamma-glutamyltranspeptidase / glutathione hydrolase: JEM45_05460.
- L-Alanine <=> Pyruvate. L-Alanine + NAD+ + H2O <=> Pyruvate + Ammonia + NADH + H+ (R00396, EC 1.4.1.1). Catalysed by alanine dehydrogenase: ald (JEM45_01010).

Modules complete in this genome
- Phosphate acetyltransferase-acetate kinase pathway, acetyl-CoA => acetate (M00579)
